# Taurine and hypotaurine metabolism - Catenibacterium mitsuokai
KEGG pathway cmit00430
Organism: Catenibacterium mitsuokai (Prokaryotes > Bacteria > other Bacillota > Catenibacterium)
The steps and any description are KEGG's general ones. This genome's genes are matched to them by orthology.
Class: Metabolism > Metabolism of other amino acids

## Phosphate acetyltransferase-acetate kinase pathway, acetyl-CoA => acetate (module M00579, complete in this genome)
Step 1: Acetyl-CoA <=> Acetyl phosphate. Acetyl-CoA + Orthophosphate <=> CoA + Acetyl phosphate (R00230, EC 2.3.1.8). Catalysed by putative phosphotransacetylase: NQ499_10805.
Step 2: Acetyl phosphate <=> Acetate. ATP + Acetate <=> ADP + Acetyl phosphate (R00315, EC 2.7.2.1). Catalysed by acetate kinase: NQ499_04250, NQ499_08945.

## Modules complete in this genome
* Phosphate acetyltransferase-acetate kinase pathway, acetyl-CoA => acetate (M00579)
